EMBL GEMs Hyphomicrobium denitrificans ATCC 51888: Glycine and Serine Metabolism
Organism: Hyphomicrobium denitrificans ATCC 51888
6 reactions and 5 genes.
The model file names no subsystems; reactions are grouped by the subsystem or pathway that their identifiers have in BiGG, VMH, KEGG or MetaCyc, so a group may be only a fragment of its pathway.

reaction | equation | compartment | EC | gene rule | PMID
GHMT2r: Glycine hydroxymethyltransferase, reversible | L-Serine + 5,6,7,8-Tetrahydrofolate <-> Glycine + H2O + 5,10-Methylenetetrahydrofolate | cytosol | 2.1.2.1 | WP_013214989.1 | -
GLYAT: Glycine C-acetyltransferase | Acetyl-CoA + Glycine <-> L-2-Amino-3-oxobutanoate + Coenzyme A | cytosol | 2.3.1.37 | - | -
GLYCK2: Glycerate kinase | ATP + (R)-Glycerate -> D-Glycerate 2-phosphate + ADP + H+ | cytosol | 2.7.1.31 | WP_013216597.1 | -
PGCD: Phosphoglycerate dehydrogenase | 3-Phospho-D-glycerate + Nicotinamide adenine dinucleotide -> 3-Phosphohydroxypyruvate + H+ + Nicotinamide adenine dinucleotide - reduced | cytosol | 1.1.1.95 | - | -
PSERT: Phosphoserine transaminase | 3-Phosphohydroxypyruvate + L-Glutamate -> 2-Oxoglutarate + O-Phospho-L-serine | cytosol | 2.6.1.52 | WP_013214587.1 or WP_041921653.1 | -
SERD_L: L-serine deaminase | L-Serine -> Ammonium + Pyruvate | cytosol | 4.3.1.19 | WP_013215818.1 | -

Genes: WP_013214989.1, WP_013216597.1, WP_013214587.1, WP_041921653.1, WP_013215818.1